L-methionine biosynthesis via de novo pathway in Harpegnathos saltator

Class: Amino-acid biosynthesis. Proteins placed by automatic annotation (unreviewed entries).

Other members. Genes: EAI_05594 (E2C786), EAI_05595 (E2C787)
